Isopentenyl diphosphate biosynthesis via DXP pathway in Devosia soli

Class: Isoprenoid biosynthesis. Proteins placed by automatic annotation (unreviewed entries).

Sub-pathway: isopentenyl diphosphate from 1-deoxy-D-xylulose 5-phosphate
Step 3 of 6: 4-(cytidine 5'-diphospho)-2-C-methyl-D-erythritol kinase (EC 2.7.1.148). Genes: ispE (VW35_17335, A0A0F5L2Y2)
  4-CDP-2-C-methyl-D-erythritol + ATP = 4-CDP-2-C-methyl-D-erythritol 2-phosphate + ADP + H(+) [RHEA:18437]
Step 4 of 6: 2-C-methyl-D-erythritol 2,4-cyclodiphosphate synthase (EC 4.6.1.12); 2-C-methyl-D-erythritol 4-phosphate cytidylyltransferase (EC 2.7.7.60). Genes: ispDF (VW35_13515, A0A0F5L6Z3)
  4-CDP-2-C-methyl-D-erythritol 2-phosphate = 2-C-methyl-D-erythritol 2,4-cyclic diphosphate + CMP [RHEA:23864]
  2-C-methyl-D-erythritol 4-phosphate + CTP + H(+) = 4-CDP-2-C-methyl-D-erythritol + diphosphate [RHEA:13429]
Step 5 of 6: (E)-4-hydroxy-3-methylbut-2-enyl-diphosphate synthase (flavodoxin) (EC 1.17.7.3). Genes: ispG (VW35_11765, A0A0F5L7P1)
  (2E)-4-hydroxy-3-methylbut-2-enyl diphosphate + oxidized [flavodoxin] + H2O + 2 H(+) = 2-C-methyl-D-erythritol 2,4-cyclic diphosphate + reduced [flavodoxin] [RHEA:43604]
Step 6 of 6: 4-hydroxy-3-methylbut-2-enyl diphosphate reductase (EC 1.17.7.4). Genes: ispH (VW35_17260, A0A0F5L4I8)
  isopentenyl diphosphate + 2 oxidized [2Fe-2S]-[ferredoxin] + H2O = (2E)-4-hydroxy-3-methylbut-2-enyl diphosphate + 2 reduced [2Fe-2S]-[ferredoxin] + 2 H(+) [RHEA:24488]
  dimethylallyl diphosphate + 2 oxidized [2Fe-2S]-[ferredoxin] + H2O = (2E)-4-hydroxy-3-methylbut-2-enyl diphosphate + 2 reduced [2Fe-2S]-[ferredoxin] + 2 H(+) [RHEA:24825]
